Organism: Agarivorans albus MKT 106. Proteins placed by automatic annotation (unreviewed entries).

Member: anhydro-N-acetylmuramic acid kinase (EC 2.7.1.170). Genes: anmK (AALB_3860, R9PR46)
  1,6-anhydro-N-acetyl-beta-muramate + ATP + H2O = N-acetyl-D-muramate 6-phosphate + ADP + H(+) [RHEA:24952]
Member: UDP-N-acetylmuramate L-alanyl-gamma-D-glutamyl-meso-2,6-diaminoheptanedioate ligase (EC 6.3.2.45). Genes: mpl (AALB_3885, R9PR76)
  UDP-N-acetyl-alpha-D-muramate + L-alanyl-gamma-D-glutamyl-meso-2,6-diaminopimelate + ATP = UDP-N-acetyl-alpha-D-muramoyl-L-alanyl-gamma-D-glutamyl-meso-2,6-diaminopimelate + ADP + phosphate + H(+) [RHEA:29563]
Other members. Genes: nagZ (AALB_2877, R9PN46)

Pathway: peptidoglycan recycling (cell wall biogenesis) in Agarivorans albus MKT 106.
